# Glutathione metabolism - Corynebacterium incognitum
KEGG pathway cik00480
Organism: Corynebacterium incognitum (Prokaryotes > Bacteria > Actinomycetota > Corynebacterium)
Genes are placed on KEGG's reference pathway by orthology. The organism may not use every step.
Only part of this genome's gene assignments is listed here.
Class: Metabolism > Metabolism of other amino acids

[Reactions]
  Cys-Gly => Glycine + L-Cysteine. Cys-Gly + H2O <=> L-Cysteine + Glycine (R00899, EC 3.4.11.2). Catalysed by aminopeptidase N: pepN (H0194_03265), pepN (H0194_05670).
  R-S-Cysteinylglycine => S-Substituted L-cysteine + Glycine. R-S-Cysteinylglycine + H2O <=> S-Substituted L-cysteine + Glycine (R04951, EC 3.4.11.2). Catalysed by aminopeptidase N: pepN.
  NADP+ => NADPH. 6-Phospho-D-gluconate + NADP+ <=> D-Ribulose 5-phosphate + CO2 + NADPH + H+ (R01528, EC 1.1.1.44). Catalysed by 6-phosphogluconate dehydrogenase: gndA (H0194_00205).
